Methane metabolism in unclassified Lactobacillus (metagenomic species pangenome msp_1208)
Subsystem of Gut microbiome atlas model msp_1208, a genome-scale metabolic model of unclassified Lactobacillus (metagenomic species pangenome msp_1208). It holds 3 reactions.
The model file names no subsystems; reactions are grouped by the subsystem or pathway that their identifiers have in BiGG, VMH, KEGG or MetaCyc, so a group may be only a fragment of its pathway.

1. Formate:NADP+ oxidoreductase (rxn00103), EC 1.2.1.43
   NADP + Formate -> NADPH + CO2  (cytosol)

2. ATP:D-fructose-6-phosphate 1-phosphotransferase (rxn00545), EC 2.7.1.11
   ATP + D-fructose-6-phosphate -> ADP + D-fructose-1,6-bisphosphate  (cytosol)

3. D-Fructose-1,6-bisphosphate D-glyceraldehyde-3-phosphate-lyase (rxn00786), EC 4.1.2.13
   D-fructose-1,6-bisphosphate <-> Glycerone-phosphate + Glyceraldehyde3-phosphate  (cytosol)